Organism: Granulicella pectinivorans. Proteins placed by automatic annotation (unreviewed entries).

Member: molybdopterin adenylyltransferase (EC 2.7.7.75). Genes: SAMN05421771_0593 (A0A1I6LDQ6)
  molybdopterin + ATP + H(+) = adenylyl-molybdopterin + diphosphate [RHEA:31331]
Member: molybdopterin molybdotransferase (EC 2.10.1.1). Genes: SAMN05421771_3952 (A0A1I6MYY5)
  adenylyl-molybdopterin + molybdate = Mo-molybdopterin + AMP + H(+) [RHEA:35047]
Member: GTP 3',8-cyclase (EC 4.1.99.22). Genes: moaA (SAMN05421771_0441, A0A1I6L964)
  GTP + AH2 + S-adenosyl-L-methionine = (8S)-3',8-cyclo-7,8-dihydroguanosine 5'-triphosphate + 5'-deoxyadenosine + L-methionine + A + H(+) [RHEA:49576]
Member: cyclic pyranopterin monophosphate synthase (EC 4.6.1.17). Genes: moaC (SAMN05421771_3953, A0A1I6MZ21)
  (8S)-3',8-cyclo-7,8-dihydroguanosine 5'-triphosphate = cyclic pyranopterin phosphate + diphosphate [RHEA:49580]
Other members. Genes: SAMN05421771_1993 (A0A1I6M7C4)

Pathway: molybdopterin biosynthesis (cofactor biosynthesis) in Granulicella pectinivorans.
